AGORA2 Ethanoligenens harbinense YUAN 3: Glycolysis/gluconeogenesis
Organism: Ethanoligenens harbinense YUAN 3
30 reactions and 27 genes.

- Water + Salicin 6-phosphate => 2-(Hydroxymethyl)phenol + D-Glucose 6-phosphate in the cytosol. 6-phospho-beta-glucosidase (EC 3.2.1.86), encoded by ETHHA_RS04290.
- D-Glucose 6-phosphate <=> beta-D-glucose 6-phosphate in the cytosol. alpha-D-Glucose 6-phosphate ketol-isomerase (EC 5.3.1.9), encoded by ETHHA_RS05835.
- beta-D-glucose 6-phosphate <=> D-Fructose 6-phosphate in the cytosol. beta-D-Glucose 6-phosphate ketol-isomerase (EC 5.3.1.9), encoded by ETHHA_RS05835.
- ATP + D-Fructose 6-phosphate => ADP + D-Fructose 1,6-bisphosphate + proton in the cytosol. Phosphofructokinase (EC 2.7.1.11), encoded by ETHHA_RS06810.
- D-Fructose 1,6-bisphosphate <=> Dihydroxyacetone phosphate + Glyceraldehyde 3-phosphate in the cytosol. Fructose-Bisphosphate Aldolase (EC 4.1.2.13), encoded by ETHHA_RS13640 or ETHHA_RS03710.
- Dihydroxyacetone phosphate <=> Glyceraldehyde 3-phosphate in the cytosol. Triose-Phosphate Isomerase (EC 5.3.1.1), encoded by ETHHA_RS07805.
- Glyceraldehyde 3-phosphate + Water + Nicotinamide adenine dinucleotide phosphate => 3-Phospho-D-glycerate + 2 proton + Nicotinamide adenine dinucleotide phosphate - reduced in the cytosol. glyceraldehyde-3-phosphate dehydrogenase (NADP+) irreversible, encoded by ETHHA_RS03435.
- 3-Phospho-D-glycerate + ATP <=> 3-Phospho-D-glyceroyl phosphate + ADP in the cytosol. Phosphoglycerate Kinase (EC 2.7.2.3), encoded by ETHHA_RS07800.
- 3-Phospho-D-glyceroyl phosphate + Water => 3-Phospho-D-glycerate + proton + hydrogenphosphate in the cytosol. Acylphosphatase (EC 3.6.1.7), encoded by ETHHA_RS01290.
- D-Glycerate 2-phosphate <=> 3-Phospho-D-glycerate in the cytosol. Phosphoglycerate Mutase (EC 5.4.2.1, 5.4.2.11, 5.4.2.12), encoded by (ETHHA_RS00110 or ETHHA_RS06985) or ETHHA_RS07810.
- Glyceraldehyde 3-phosphate + Nicotinamide adenine dinucleotide + hydrogenphosphate <=> 3-Phospho-D-glyceroyl phosphate + proton + Nicotinamide adenine dinucleotide - reduced in the cytosol. Glyceraldehyde-3-Phosphate Dehydrogenase (EC 1.2.1.12, 1.2.1.59), encoded by ETHHA_RS13130 or ETHHA_RS07580.
- D-Fructose 1,6-bisphosphate + Water => D-Fructose 6-phosphate + hydrogenphosphate in the cytosol. Fructose-Bisphosphatase (EC 3.1.3.11), encoded by ETHHA_RS09860.
- D-Glucose 6-phosphate <=> D-Fructose 6-phosphate in the cytosol. Glucose-6-Phosphate Isomerase (EC 5.3.1.9), encoded by ETHHA_RS05835.
- D-Glucose 1-phosphate <=> D-Glucose 6-phosphate in the cytosol. Phosphoglucomutase (EC 5.4.2.2, 5.4.2.5, 5.4.2.8), no gene assigned.
- Water + Salicin 6-phosphate => 2-(Hydroxymethyl)phenol + beta-D-glucose 6-phosphate in the cytosol. Salicin 6 phosphate glucohydrolase (EC 3.2.1.86), encoded by ETHHA_RS04290.
- Arbutin 6-phosphate + Water => D-Glucose 6-phosphate + Hydroquinone in the cytosol. Arbutin 6-phosphate glucohydrolase (EC 3.2.1.86), encoded by ETHHA_RS04290.
- Arbutin 6-phosphate + Water => beta-D-glucose 6-phosphate + Hydroquinone in the cytosol. Arbutin 6-phosphate glucohydrolase (EC 3.2.1.86), encoded by ETHHA_RS04290.
- Ethanol + Nicotinamide adenine dinucleotide <=> Acetaldehyde + proton + Nicotinamide adenine dinucleotide - reduced in the cytosol. alcohol dehydrogenase (ethanol) (EC 1.1.1.1, 1.1.1.71), encoded by ETHHA_RS07000 or ETHHA_RS05905.
- Acetaldehyde + Water + Nicotinamide adenine dinucleotide => Acetate + 2 proton + Nicotinamide adenine dinucleotide - reduced in the cytosol. Aldehyde Dehydrogenase (Acetaldehyde, NAD) (EC 1.2.1.3, 1.2.1.5), encoded by ETHHA_RS03180.
- 6-Phospho-beta-D-glucosyl-(1,4)-D-glucose + Water => D-Glucose 6-phosphate + D-glucose in the cytosol. 6-phospho-beta-glucosidase (EC 3.2.1.86), encoded by ETHHA_RS04290.
- beta D-glucose <=> D-glucose in the cytosol. aldose 1-epimerase (glucose), reversible (EC 5.1.3.3), encoded by ETHHA_RS03850.
- ATP + D-glucose => ADP + D-Glucose 6-phosphate + proton in the cytosol. Hexokinase (D-Glucose:ATP) (EC 2.7.1.1, 2.7.1.2), encoded by ETHHA_RS06780.
- D-Glycerate 2-phosphate <=> Water + Phosphoenolpyruvate in the cytosol. Enolase (EC 4.2.1.11), encoded by ETHHA_RS13410.
- ADP + proton + Phosphoenolpyruvate => ATP + Pyruvate in the cytosol. Pyruvate Kinase (EC 2.7.1.40), encoded by ETHHA_RS01580.
- L-lactate + Nicotinamide adenine dinucleotide <=> proton + Nicotinamide adenine dinucleotide - reduced + Pyruvate in the cytosol. L-Lactate Dehydrogenase (EC 1.1.1.27), encoded by ETHHA_RS13630 or ETHHA_RS06825.
- ATP + D-Fructose 1-phosphate => ADP + D-Fructose 1,6-bisphosphate + proton in the cytosol. fructose-1-phosphate kinase (EC 2.7.1.56), encoded by unknown gene and ETHHA_RS07495.
- ATP + D-Glucose 1-phosphate + proton => ADP alpha-D-glucoside(2-) + Diphosphate in the cytosol. glucose-1-phosphate adenylyltransferase (EC 2.7.7.27), encoded by ETHHA_RS10000 and ETHHA_RS10005.
- ATP + beta D-glucose => ADP + beta-D-glucose 6-phosphate + proton in the cytosol. ATPD-glucose 6-phosphotransferase (EC 2.7.1.1), encoded by ETHHA_RS06780.
- ATP + D-Tagatose 6-phosphate => ADP + proton + D-Tagatose 1,6-biphosphate in the cytosol. Phosphofructokinase (EC 2.7.1.11), encoded by (unknown gene and ETHHA_RS07495) or ETHHA_RS06810.
- D-Glyceraldehyde + Water + Nicotinamide adenine dinucleotide <=> D-glycerate + 2 proton + Nicotinamide adenine dinucleotide - reduced in the cytosol. D-Glyceraldehyde:NAD+ Oxidoreductase Ec:1.2.1.3, encoded by ETHHA_RS03180.

Genes: ETHHA_RS04290, ETHHA_RS01290, ETHHA_RS07000, ETHHA_RS05905, ETHHA_RS03180, ETHHA_RS03435, ETHHA_RS13410, ETHHA_RS13640, ETHHA_RS03710, ETHHA_RS09860, ETHHA_RS07495, ETHHA_RS05835, ETHHA_RS03850, ETHHA_RS13130, ETHHA_RS07580, ETHHA_RS10000, ETHHA_RS10005, ETHHA_RS06780, ETHHA_RS13630, ETHHA_RS06825, ETHHA_RS06810, ETHHA_RS07800, ETHHA_RS00110, ETHHA_RS06985, ETHHA_RS07810, ETHHA_RS01580, ETHHA_RS07805